MapMan bin: Protein modification > glycosylation > N-linked glycosylation > complex N-glycan maturation > beta-1,3-galactosyltransferase
Species: Olea europaea
Database: MapMan bin assignment (PLAZA 5.0)
Identifier: 18.1.1.6.9
Parent bin: Protein modification > glycosylation > N-linked glycosylation > complex N-glycan maturation

Genes assigned to this bin (1):
- Oeu028276.1
